Protein ubiquitination in Cladophialophora bantiana CBS 173.52

Class: Protein modification. Proteins placed by automatic annotation (unreviewed entries).

Other members. Genes: Z519_03760 (A0A0D2EYX4), Z519_11416 (A0A0D2FM91), Z519_09012 (A0A0D2FV02), Z519_02754 (A0A0D2GG66), Z519_11442 (A0A0D2H3G6), Z519_09350 (A0A0D2HGL0), Z519_08653 (A0A0D2HJC8), Z519_05168 (A0A0D2HKN9), Z519_06947 (A0A0D2HMF9), Z519_04801 (A0A0D2HN53), Z519_04938 (A0A0D2HNI6), Z519_03377 (A0A0D2HS56), Z519_02625 (A0A0D2HV39), Z519_03679 (A0A0D2HVX1), Z519_01707 (A0A0D2HXK0), Z519_02000 (A0A0D2IIM5)
